# Tp53 (part 3 of 3)
Organism: Mus musculus (translated from human by orthology)
Identifier: P02340
Protein name: Cellular tumor antigen p53

Regulation collected from pathway and interaction resources:
Ing1 (Inhibitor of growth protein 1) induces transcription of Tp53 [TRRUST; PMID 15662138, 16325212]
Irf1 (Interferon regulatory factor 1) induces transcription of Tp53 [ExTRI, TFe, TRRUST, DoRothEA confidence A; PMID 15509808, 19003964]
Maf (Transcription factor Maf) induces transcription of Tp53 [ExTRI, FANTOM4, Pavlidis2021, DoRothEA confidence D; PMID 10747965, 12149651]
Max (Protein max) induces transcription of Tp53 [ExTRI, KEGG-MEDICUS; PMID 10348347, 7969121]
Nf1 (Neurofibromin) induces transcription of Tp53 [TRRUST; PMID 10634504, 8816507]
Pax2 represses transcription of Tp53 [GEREDB, JASPAR, RegNetwork, TRED, TRRUST, DoRothEA confidence A; PMID 16320598, 8521821]
Pou4f1 (POU domain, class 4, transcription factor 1) induces transcription of Tp53 [ExTRI, GEREDB, NTNU.Curated; PMID 12431761, 17145718]
Stat1 induces transcription of Tp53 [RegNetwork, TRED, TRRUST, DoRothEA confidence A; PMID 14602726, 24655378]
Usf1 (Upstream stimulatory factor 1) induces transcription of Tp53 [ExTRI, NTNU.Curated, RegNetwork, TRED, DoRothEA confidence D; PMID 12549819, 8441640]
Ybx1 (Y-box-binding protein 1) represses transcription of Tp53 [ExTRI, NTNU.Curated; PMID 12835324, 16963428]
Aatf (Protein AATF) regulates transcription of Tp53 [TRRUST; PMID 17157788]
Bach2 (Transcription regulator protein BACH2) induces transcription of Tp53 [ExTRI, NTNU.Curated; PMID 23852341]
Bclaf1 (Bcl-2-associated transcription factor 1) induces transcription of Tp53 [ExTRI, GOA, SIGNOR; PMID 17938203]
Bdp1 (Transcription factor TFIIIB component B'' homolog) regulates transcription of Tp53 [TRRUST; PMID 12734418]
Creb1 (Cyclic AMP-responsive element-binding protein 1) induces transcription of Tp53 [Pavlidis2021; PMID 19930465]
Crebbp induces transcription of Tp53 [TRRUST; PMID 15154850]
Dand5 (DAN domain family member 5) regulates transcription of Tp53 [PAZAR; PMID 12145335]
Eif5a (Eukaryotic translation initiation factor 5A-1) induces transcription of Tp53 [SIGNOR; PMID 15371445]
Elf4 (ETS-related transcription factor Elf-4) represses transcription of Tp53 [TRRUST, DoRothEA confidence D; PMID 20805247]
Ercc2 (General transcription and DNA repair factor IIH helicase subunit XPD) induces transcription of Tp53 [TRRUST; PMID 22387547]
Fos (Protein c-Fos) induces transcription of Tp53 [ExTRI, FANTOM4, KEGG, NTNU.Curated, RegNetwork, TRED, TRRUST, DoRothEA confidence A; PMID 10348347]
Foxo1 (Forkhead box protein O1) induces transcription of Tp53 [TFactS; PMID 15632117]
Foxp3 (Forkhead box protein P3) regulates transcription of Tp53 [HTRIdb; PMID 20554955]
Gata2 (Endothelial transcription factor GATA-2) induces transcription of Tp53 [ExTRI, NTNU.Curated, Pavlidis2021; PMID 22178888]
Hdac1 (Histone deacetylase 1) represses transcription of Tp53 [TRRUST; PMID 15130752]
Hdac9 represses transcription of Tp53 [TRRUST; PMID 15964798]
Hipk2 (Homeodomain-interacting protein kinase 2) represses transcription of Tp53 [TRRUST; PMID 12851404]
Hmga1 (High mobility group protein HMG-I/HMG-Y) induces transcription of Tp53 [TRRUST, DoRothEA confidence D; PMID 20335021]
Ikbkb regulates transcription of Tp53 [TRRUST; PMID 24006445]
Ing4 (Inhibitor of growth protein 4) induces transcription of Tp53 [TRRUST; PMID 19895734]
Nr3c1 (Glucocorticoid receptor) represses transcription of Tp53 [TRRUST, DoRothEA confidence D; PMID 17016446]
Nupr1 (Nuclear protein 1) induces transcription of Tp53 [TRRUST; PMID 22858377]
Pax8 (Paired box protein Pax-8) represses transcription of Tp53 [ExTRI, FANTOM4, RegNetwork, TRED, TRRUST, DoRothEA confidence A; PMID 8521821]
Prdm1 (PR domain zinc finger protein 1) represses transcription of Tp53 [ExTRI, NTNU.Curated; PMID 17264218]
Relb (Transcription factor RelB) induces transcription of Tp53 [ExTRI, NTNU.Curated; PMID 22777360]
Rreb1 (Ras-responsive element-binding protein 1) induces transcription of Tp53 [ExTRI, NTNU.Curated; PMID 19558368]
Ruvbl1 (RuvB-like 1) represses transcription of Tp53 [TRRUST; PMID 21617703]
Sirt6 (NAD-dependent protein deacylase sirtuin-6) represses transcription of Tp53 [GOA; PMID 29474172]
Sox6 (Transcription factor SOX-6) induces transcription of Tp53 [JASPAR, TRRUST, DoRothEA confidence A; PMID 21084391]
Tead2 (Transcriptional enhancer factor TEF-4) induces transcription of Tp53 [ExTRI, NTNU.Curated; PMID 10446138]
Tfdp1 (Transcription factor Dp-1) represses transcription of Tp53 [TRRUST, DoRothEA confidence D; PMID 8557038]
Twist1 (Twist-related protein 1) represses transcription of Tp53 [ExTRI, NTNU.Curated; PMID 23291986]
Vhl (von Hippel-Lindau disease tumor suppressor) induces transcription of Tp53 [TRRUST; PMID 22071692]
Yeats4 (YEATS domain-containing protein 4) represses transcription of Tp53 [TRRUST; PMID 18214854]
Yy2 (Transcription factor YY2) induces transcription of Tp53 [GOA, SIGNOR; PMID 15087442]
Zbtb2 represses transcription of Tp53 [GEREDB, TRRUST, DoRothEA confidence D; PMID 19380588]
Transcription factors without a cited paper, each regulates transcription of Tp53: Nfic [FANTOM4, RegNetwork, TRED, DoRothEA confidence A]
Phosphorylation at Ser7 by Mapk9 [REACH, RLIMS-P, SIGNOR, Sparser; PMID 17525747, 18931691, 19147541, 27147566, 29234486]; Csnk1a1 [HPRD, KEA, PhosphoSite; PMID 9765199]; Prkdc [PhosphoSite]; Csnk1d [PhosphoSite]; Csnk2a1 [PhosphoSite]; Csnk1e [PhosphoSite]; Csnk1a1 [PhosphoSite]
Phosphorylation at Ser9 by Atm [HPRD, KEA, PhosphoSite, SIGNOR, Sparser, phosphoELM; PMID 11875057, 9765199, 17570479, 15177039, 15177184, 15279774]; Mapk9 [REACH, RLIMS-P, SIGNOR, Sparser; PMID 17525747, 18931691, 19147541, 27147566, 29234486]; Hipk4 [Sparser, dbPTM; PMID 18022393, 20508833]; Csnk1a1 [HPRD, KEA, PhosphoSite, phosphoELM; PMID 11875057, 9765199]; Prkdc [HPRD, PhosphoSite, Sparser, phosphoELM; PMID 15177184]; Csnk1d [HPRD, PhosphoSite, phosphoELM]; Csnk2a1 [PhosphoSite]; Csnk1e [PhosphoSite]; Csnk1a1 [PhosphoSite]
Phosphorylation at Ser12 by Atm [HPRD, KEA, PhosphoSite, SIGNOR, Sparser, phosphoELM; PMID 11875057, 9765199, 17570479, 15177039, 15177184, 15279774]; Hipk4 [Sparser, dbPTM; PMID 18022393, 20508833]; Csnk1a1 [HPRD, KEA, PhosphoSite, phosphoELM; PMID 11875057, 9765199]; Prkdc [HPRD, PhosphoSite, Sparser, phosphoELM; PMID 15177184]; Csnk1d [HPRD, PhosphoSite, phosphoELM]; Csnk1e [PhosphoSite]; Csnk1a1 [PhosphoSite]
Phosphorylation at Ser18 by Atm [BEL-Large-Corpus, HPRD, KEA, NCI-PID, PhosphoSite, REACH, RLIMS-P, Reactome, SIGNOR, Sparser, phosphoELM; PMID 10446957, 10673501, 10864201, 11551930, 11709713, 11875057, 12091386, 15159397, 16906133, 17570479, 9765199, 9843217, 10196661, 10436023, 10467728, 10485486, 10500142, 10528155, 10656992, 10714958, 10771484, 11173129, 11240259, 11591448, 11672523, 11927276, 12767922, 12927814, 12957542, 14643431, 14729946, 14752509, 14757188, 15177039, 15177184, 15178448, 15212693, 15254178, 15279774, 15279786, 15279808, 15361830, 15585169, 15700044, 15725625, 15865937, 16319535, 16390936, 16893723, 16914171, 16997395, 17118344, 17174997, 17241873, 17257427, 17292432, 17512070, 17575952, 17967874, 18332866, 18353733, 18511169, 18560558, 18672098, 18674635, 18681908, 18697815, 18794113, 18802408, 19056039, 19062161, 19071090, 19375142, 19409520, 19482562, 19535302, 19536869, 19625493, 19649319, 19656744, 19657808, 19705844, 19717643, 19744477, 19788889, 19923893, 19929178, 20081365, 20111719, 20145032, 20159032, 20183804, 20206688, 20226664, 20529673, 20663147, 20730097, 20860841, 20934435, 20976220, 21130744, 21187893, 21188172, 21222199, 21315088, 21329876, 21404020, 21415014, 21440540, 21460853, 21480565, 21593792, 21614094, 21701263, 21720806, 21748595, 21859827, 21945951, 21994612, 22022355, 22028490, 22084686, 22123233, 22179422, 22198295, 22201816, 22213803, 22227014, 22375140, 22420423, 22444248, 22559321, 22577550, 22615843, 22627294, 22649771, 22726545, 22743550, 22778557, 22891162, 23017582, 23091651, 23168260, 23296650, 23358251, 23418564, 23532176, 23533526, 23549171, 23577291, 23705030, 23708100, 23824039, 23892398, 23906020, 24057508, 24078903, 24086335, 24212651, 24349352, 24358288, 24358900, 24376853, 24380814, 24394915, 24395704, 24503238, 24505404, 24559687, 24561200, 24704793, 24792911, 24877058, 24886358, 25009785, 25119968, 25201202, 25247188, 25433195, 25512053, 25691451, 25788262, 25823026, 25867001, 25954303, 26042776, 26056062, 26093282, 26113041, 26244501, 26261212, 26438152, 26633535, 26733491, 26823956, 26824362, 26928046, 26928575, 26965143, 26984736, 26998525, 27030982, 27063514, 27108928, 27177180, 27258263, 27389279, 27462439, 27511909, 27602502, 27917193, 27940348, 27975169, 27983949, 28011258, 28051100, 28102346, 28126523, 28140789, 28143445, 28145533, 28182994, 28208785, 28259974, 28340339, 28468838, 28667294, 28800073, 28842590, 28937603, 29048667, 29147215, 29170437, 29238697, 29290977, 29301278, 29344296, 29483219, 29558908, 29683489, 29774100, 29872395, 29890668, 29904102, 29963241, 30142917, 30473536, 30538965, 30813936, 31296660, 31511540, 31519161, 31618955, 31635420, 31665364, 31699974, 31754340, 32005289, 32061892, 32127026, 32157166, 32257107, 32560563, 32566256, 32660118, 32722796, 33083021, 33255251, 33322746, 33627125, 33663596, 33716206, 33737606, 33855023, 33924934, 34072593, 9561848, 9733514, 9733515, 9885574]; Atr [HPRD, KEA, NCI-PID, PhosphoSite, REACH, RLIMS-P, SIGNOR, Sparser, phosphoELM; PMID 10446957, 10673501, 11551930, 11709713, 11875057, 12091386, 15159397, 16293623, 9765199, 10196661, 10485486, 10597277, 10767629, 11711532, 11865061, 12401524, 15226429, 15279786, 15585169, 15865930, 15922368, 16390936, 17118344, 17174997, 17241873, 17976513, 18697815, 19056039, 19625493, 19923893, 19929178, 20183804, 20413215, 20860841, 21415014, 21480565, 21593792, 21748595, 22084686, 22174788, 22778941, 22807682, 23311997, 23665931, 23887651, 23892398, 24395704, 24503238, 24877058, 24947324, 25201202, 25956861, 26093282, 26144601, 26823956, 26928046, 26965143, 27283761, 27286446, 28468838, 28667294, 28705091, 28937603, 29170437, 29213352, 29483219, 29904102, 29963241, 31296660, 31388677, 31511540, 32660118, 33924934, 34072593, 34226520, 9363941, 9925639]; Prkdc [HPRD, KEA, PhosphoSite, REACH, RLIMS-P, SIGNOR, Sparser, phosphoELM; PMID 10673501, 11551930, 11709713, 9765199, 10446957, 11875057, 12091386, 17570479, 7862459, 10196661, 10358069, 11042698, 11483158, 15381073, 16397295, 22355272, 22444248, 22504299, 22726545, 24503238, 24657168, 25168287, 25937999, 27130668, 28102346, 28145533, 32660118, 33924934, 8502477, 9363941, 9561848, 9885574]; Chek2 [HPRD, PhosphoSite, REACH, SIGNOR, Sparser, phosphoELM; PMID 10656682, 10673501, 10710310, 15279786, 17339337, 18802408, 19373929, 20183804, 20514219, 24553354, 24561200, 24726884, 25247188, 26042776, 26733491, 27258263, 29963241, 32660118, 33431809]; Chek1 [HPRD, KEA, PhosphoSite, REACH, SIGNOR, Sparser, phosphoELM; PMID 10673501, 11551930, 11709713, 9765199, 15279786, 15659650, 20413215, 21748595, 23296650, 23852422, 27286446, 29963241, 32660118]; Cdk5 [HPRD, PhosphoSite, REACH, RLIMS-P, SIGNOR, Sparser, dbPTM, phosphoELM; PMID 17591690, 21600237, 30254375, 31506563, 33396266, 34925334, 10570149, 11554766, 15701641, 15866171, 17108107, 17967874, 21317932]; Mapk1 [HPRD, KEA, PhosphoSite, REACH, phosphoELM; PMID 10446957, 10673501, 11551930, 11709713, 11875057, 12091386, 14965474, 9765199, 20840867]; Smg1 [HPRD, PhosphoSite, REACH, RLIMS-P, SIGNOR, Sparser, phosphoELM; PMID 15175154, 15279777, 18332866, 18679436, 21701263, 28749708]; Ppm1d [REACH, SIGNOR, Sparser; PMID 15870257, 23386996, 27764791, 28903382, 31452770]; Stk11 [HPRD, PhosphoSite, REACH, SIGNOR, Sparser, phosphoELM; PMID 17108107, 20100570, 26459766, 34869377]; Rps6ka3 [KEA, REACH, RLIMS-P, SIGNOR; PMID 10446957, 11875057, 15867353, 24086335]; Mapk14 [HPRD, PhosphoSite, SIGNOR, phosphoELM; PMID 10581258, 10781582, 11258706]; Dyrk1a [HPRD, PhosphoSite, REACH, RLIMS-P, SIGNOR, Sparser, phosphoELM; PMID 20696760, 24901999, 28167836]; Prkag2 [PhosphoSite, REACH, RLIMS-P, SIGNOR; PMID 15866171, 23476055, 23589839]; Prkag1 [PhosphoSite, REACH, RLIMS-P, SIGNOR; PMID 15866171, 23476055, 23589839]; Prkag3 [PhosphoSite, REACH, RLIMS-P, SIGNOR; PMID 15866171, 23476055, 23589839]; Prkab1 [PhosphoSite, REACH, RLIMS-P, SIGNOR; PMID 15866171, 23476055, 23589839]; Prkab2 [PhosphoSite, REACH, RLIMS-P, SIGNOR; PMID 15866171, 23476055, 23589839]; Prkaa2 [PhosphoSite, REACH, RLIMS-P, SIGNOR; PMID 15866171, 23476055, 23589839]; Trp53rkb [HPRD, PhosphoSite, REACH, RLIMS-P, Reactome, SIGNOR, phosphoELM; PMID 12914926, 16600182, 17712528]; Trp53rka [HPRD, PhosphoSite, REACH, RLIMS-P, Reactome, SIGNOR, phosphoELM; PMID 12914926, 16600182, 17712528]; Prkcd [PhosphoSite, REACH, RLIMS-P; PMID 16314418, 24212628, 27130668]; Mapk3 [HPRD, PhosphoSite, REACH, SIGNOR, phosphoELM; PMID 12955074, 20840867]; Prkaa1 [SIGNOR, Sparser; PMID 15866171, 28797070]; Melk [PhosphoSite, REACH, Sparser; PMID 25852826, 30031762]; Ppp1cc [SIGNOR; PMID 16501611]; Ppp1cb [SIGNOR; PMID 16501611]; Ppp1ca [SIGNOR; PMID 16501611]; Nuak1 [HPRD, PhosphoSite, SIGNOR, phosphoELM; PMID 21317932]; Atr [PhosphoSite]; Btk [PhosphoSite]
Phosphorylation at Thr21 by Vrk1 [HPRD, KEA, PhosphoSite, REACH, RLIMS-P, SIGNOR, Sparser, phosphoELM; PMID 10747897, 10951572, 11709713, 11883897, 10606744, 10673501, 11551930, 15542844, 12782311, 18286197, 18612383, 24126608, 24731990, 26412148, 26706601, 28927264, 29340707, 29679095, 31527692, 32724356, 33076429]; Csnk1d [HPRD, KEA, NCI-PID, PhosphoSite, SIGNOR, phosphoELM; PMID 10606744, 10673501, 10747897, 10951572, 11551930, 11709713, 11883897, 17570479, 10734067]; Prkdc [HPRD, KEA, PhosphoSite, RLIMS-P, phosphoELM; PMID 10747897, 10951572, 11709713, 11883897, 10606744, 10673501, 11551930, 15355354]; Chek2 [HPRD, PhosphoSite, REACH, SIGNOR, Sparser, phosphoELM; PMID 10656682, 10673501, 10710310, 15279786, 17339337, 22778557, 32518522, 34440406]; Atr [HPRD, KEA, PhosphoSite, REACH, phosphoELM; PMID 10673501, 10747897, 10951572, 11551930, 11709713, 11883897, 10606744, 15279786]; Csnk1a1 [HPRD, KEA, NCI-PID, PhosphoSite, phosphoELM; PMID 10606744, 10673501, 10747897, 10951572, 11551930, 11709713, 11883897, 10734067]; Csnk1g2 [HPRD, KEA, NCI-PID, PhosphoSite, phosphoELM; PMID 10606744, 10673501, 10747897, 10951572, 11551930, 11709713, 11883897, 10734067]; Csnk1e [KEA, NCI-PID; PMID 10606744, 10673501, 10747897, 10951572, 11551930, 11709713, 11883897, 10734067]; Csnk1g3 [KEA, NCI-PID; PMID 10606744, 10673501, 10747897, 10951572, 11551930, 11709713, 11883897, 10734067]; Csnk1g1 [KEA, NCI-PID; PMID 10606744, 10673501, 10747897, 10951572, 11551930, 11709713, 11883897, 10734067]; Csnk2a1 [HPRD, KEA, PhosphoSite, phosphoELM; PMID 10747897, 10951572, 11709713, 11883897, 10606744, 10673501, 11551930]; Csnk2b [HPRD, KEA, PhosphoSite, phosphoELM; PMID 10747897, 10951572, 11709713, 11883897, 10606744, 10673501, 11551930]; Ttk [HPRD, PhosphoSite, REACH, SIGNOR, Sparser, phosphoELM; PMID 19332559, 22852086, 23700430, 23948487, 27885363]; Chek1 [HPRD, PhosphoSite, REACH, SIGNOR, phosphoELM; PMID 15279786, 15659650]; Vrk2 [HPRD, PhosphoSite, REACH, phosphoELM; PMID 16704422, 22876139]; Prkaa1 [HPRD, PhosphoSite, phosphoELM]; Csnk1a1 [PhosphoSite]; Ttbk2 [HPRD, PhosphoSite, phosphoELM]; Ttbk1 [HPRD, PhosphoSite, phosphoELM]; Vrk3 [HPRD, PhosphoSite, phosphoELM]
Phosphorylation at Ser23 by Chek2 [HPRD, KEA, NCI-PID, PhosphoSite, REACH, RLIMS-P, Reactome, SIGNOR, Sparser, dbPTM, phosphoELM; PMID 10673501, 10801407, 11551930, 11709713, 11875057, 12111733, 12242661, 12548019, 15254178, 15489221, 17339337, 10673500, 10710310, 11063934, 11173129, 11223026, 11728459, 12052256, 12957542, 15279785, 15279786, 15467443, 15700044, 16893723, 17118344, 18614044, 18725978, 18778462, 18812180, 19473886, 19544417, 19923893, 19929178, 20081365, 20096447, 20183804, 20526329, 20651945, 20860841, 20950777, 21197464, 21593792, 21625617, 22420423, 22649771, 22778557, 22797063, 22891162, 23144912, 23316480, 23351141, 23470866, 23675047, 23843721, 23892398, 24358900, 24553354, 25174607, 25247188, 25372714, 25404613, 25823026, 27258263, 28038466, 28140789, 29761796, 29805302, 29963241, 30534074, 32257107, 32518522, 32660118, 33322746, 33514736, 33855023, 33924934, 34072430, 34440406, 10570149, 11447225, 12810724, 20041275]; Atm [HPRD, KEA, PhosphoSite, REACH, RLIMS-P, SIGNOR, Sparser, phosphoELM; PMID 10673501, 11551930, 11709713, 11875057, 10801407, 12111733, 12242661, 12548019, 15254178, 15489221, 17570479, 10528155, 10570149, 12767922, 15279786, 17118344, 17174997, 17967874, 19544417, 20183804, 20206688, 20663147, 23824039, 24503238, 24792911, 24877058, 24886358, 25247188, 25823026, 25865756, 26928575, 27258263, 27462439, 28208785, 29963241, 32532965, 32660118, 33716206]; Chek1 [HPRD, KEA, NCI-PID, PhosphoSite, REACH, RLIMS-P, Reactome, SIGNOR, Sparser, phosphoELM; PMID 10673501, 11551930, 11709713, 10801407, 11223026, 15279786, 15467443, 15659650, 15865930, 16893723, 17118344, 17339337, 18778462, 19473886, 19929178, 20526329, 20860841, 20950777, 21197464, 21593792, 22891162, 23892398, 25823026, 27286446, 28140789, 29963241, 32660118, 33924934]; Atr [HPRD, KEA, PhosphoSite, REACH, Sparser, phosphoELM; PMID 10673501, 11551930, 11709713, 10801407, 11875057, 12111733, 12242661, 12548019, 15254178, 15489221, 10570149, 15279786, 16515730, 17118344, 17174997, 23887651, 24877058, 27286446, 29963241, 32532965, 32660118]; Plk3 [HPRD, KEA, NCI-PID, PhosphoSite, REACH, RLIMS-P, Reactome, SIGNOR, Sparser, phosphoELM; PMID 10673501, 11551930, 11709713, 12242661, 12548019, 10801407, 11875057, 12111733, 15254178, 15489221, 11447225, 16481012, 16581545, 19607708, 20150912, 22852086, 23210979, 24395704, 33514736]; Prkdc [HPRD, KEA, PhosphoSite, REACH, Sparser, phosphoELM; PMID 10673501, 11551930, 11709713, 10801407, 11875057, 12111733, 12242661, 12548019, 15254178, 15489221, 24886358, 32660118]; Cdk5 [HPRD, PhosphoSite, SIGNOR, Sparser, phosphoELM; PMID 17591690, 26146988, 32655987]; Csnk1d [HPRD, PhosphoSite, SIGNOR, phosphoELM; PMID 10606744, 10734067]; Csnk1a1 [HPRD, PhosphoSite, SIGNOR, Sparser, phosphoELM; PMID 20041275, 29793495]; Mapkapk2 [HPRD, PhosphoSite, REACH, Sparser, phosphoELM; PMID 15629715, 22828869]; Dapk3 [HPRD, PhosphoSite, SIGNOR, phosphoELM; PMID 17339337]; Dusp26 [REACH, SIGNOR; PMID 20562916]; Mapk8 [HPRD, PhosphoSite, SIGNOR, phosphoELM; PMID 11896587]; Mapk9 [HPRD, PhosphoSite, SIGNOR, phosphoELM; PMID 11896587]; Prkaa1 [HPRD, PhosphoSite, phosphoELM]
Dephosphorylation at Ser37 by Ppp2ca [DEPOD, SIGNOR; PMID 14712210, 17245430, 1848668]; Ppp2cb [DEPOD, SIGNOR; PMID 14712210, 17245430, 1848668]; Ppp1cc [DEPOD, SIGNOR; PMID 15178317, 16501611]; Ppp1cb [DEPOD, SIGNOR; PMID 15178317, 16501611]; Ppp1ca [DEPOD, SIGNOR; PMID 15178317, 16501611]; Dusp26 [DEPOD, SIGNOR; PMID 20562916]
Phosphorylation at Ser37 by Atm [HPRD, KEA, PhosphoSite, REACH, Sparser, phosphoELM; PMID 10673501, 11709713, 11483158, 21945951, 22084686, 22198295, 22797063, 23380594, 24376853, 24395704, 24886358, 25201202, 31296660, 31825845, 32722796, 9561848]; Atr [HPRD, KEA, PhosphoSite, REACH, Sparser, phosphoELM; PMID 10673501, 11709713, 11483158, 10767629, 17976513, 19929178, 22084686, 22797063, 23380594, 24395704, 25201202, 26144601, 28468838, 31296660, 9925639]; Prkdc [HPRD, KEA, PhosphoSite, REACH, RLIMS-P, Sparser, phosphoELM; PMID 10673501, 11709713, 11483158, 17570479, 24503238, 24886358, 27130668, 9561848, 12959929, 15381073]; Mapkapk5 [HPRD, KEA, PhosphoSite, REACH, SIGNOR, Sparser, dbPTM, phosphoELM; PMID 17254968, 17624785, 19230643, 20849292, 23685072, 24818748, 26295581]; Gm42878 [HPRD, KEA, PhosphoSite, REACH, SIGNOR, Sparser, dbPTM, phosphoELM; PMID 17254968, 17624785, 19230643, 20849292, 23685072, 24818748, 26295581]; Chek2 [HPRD, PhosphoNetworks, PhosphoSite, SIGNOR, phosphoELM; PMID 10656682, 10673501, 10710310, 15659650]; Chek1 [HPRD, KEA, PhosphoSite, SIGNOR, phosphoELM; PMID 10673501, 11709713, 15659650]; Dusp26 [REACH, SIGNOR; PMID 20562916, 27764791]; Ppp2ca [SIGNOR; PMID 14712210]; Ppp1cc [SIGNOR; PMID 16501611]; Ppp1cb [SIGNOR; PMID 16501611]; Ppp1ca [SIGNOR; PMID 16501611]; Ppp2cb [SIGNOR; PMID 14712210]; Csnk1a1 [PhosphoSite]
Phosphorylation at Ser58 by Hipk2 [PhosphoSite]
Acetylation at Lys117 by Kat6b [SIGNOR; PMID 23431171]; Nat10 [SIGNOR; PMID 26882543]
Phosphorylation at Ser152 by Csnk2a1 [HPRD, KEA, PhosphoSite, SIGNOR; PMID 12628923]
Phosphorylation at Ser180 by Aurkb [PhosphoSite, SIGNOR, dbPTM; PMID 22611192, 20959462]
Acetylation at Lys302 by Ep300 [HPRD; PMID 12724314, 19608861]
Phosphorylation at Ser310 by Cdk1 [KEA, REACH, Sparser; PMID 7862459, 12767922]; Cdk2 [HPRD, KEA, PhosphoSite; PMID 17570479]
Phosphorylation at Ser312 by Aurka [HPRD, KEA, NCI-PID, PhosphoSite, REACH, RLIMS-P, SIGNOR, Sparser, dbPTM, phosphoELM; PMID 10884347, 12064478, 14702041, 16552184, 1956339, 92065884, 15469940, 15749021, 16441230, 17999753, 18974145, 21502403, 22015590, 22396649, 22864622, 23565200, 24173284, 25217103, 25333414, 25398437, 25634113, 25848977, 27933271, 28043820, 30266789, 31647033, 32606370, 32851091, 33072328, 33451333, 17287340, 19413330]; Cdk2 [HPRD, KEA, PhosphoSite, REACH, RLIMS-P, SIGNOR, Sparser, phosphoELM; PMID 10884347, 12064478, 17287340, 19413330, 19664995, 14702041, 16552184, 92065884, 10935507, 11687964, 14640983, 24173284, 7624134]; Cdk1 [HPRD, PhosphoSite, REACH, RLIMS-P, SIGNOR, Sparser, phosphoELM; PMID 1584757, 20661218, 20808790, 2156209, 24173284, 26029996, 30481564, 8357826, 8507490, 9467949]; Cdk9 [HPRD, KEA, PhosphoSite, SIGNOR, phosphoELM; PMID 10884347, 12064478, 17287340, 19413330, 19664995, 14702041, 16552184, 92065884, 24173284]; Cdk5 [HPRD, KEA, PhosphoSite, SIGNOR, phosphoELM; PMID 10884347, 12064478, 17287340, 19413330, 19664995, 14702041, 16552184, 92065884]; Cdk5r1 [HPRD, KEA, PhosphoSite, SIGNOR, phosphoELM; PMID 10884347, 12064478, 17287340, 19413330, 19664995, 14702041, 16552184, 92065884]; Nek2 [PhosphoSite, REACH, SIGNOR, Sparser; PMID 30266789, 32907622]; Cdk16 [REACH, RLIMS-P, SIGNOR, Sparser; PMID 29344296]; Ccna2 [SIGNOR; PMID 14640983]; Cdc14a [SIGNOR; PMID 10644693]; Cdc14b [SIGNOR; PMID 10644693]
Ubiquitination at Lys317 by E4f1 [HPRD; PMID 17110336]
Ubiquitination at Lys318 by E4f1 [HPRD, SIGNOR; PMID 17110336]
Phosphorylation at Tyr324 by Nek10 [REACH, SIGNOR, Sparser; PMID 32561851, 33673578]
Phosphorylation at Ser364 by Chek1 [SIGNOR; PMID 15659650]
Methylation at Lys369 by Setd7 [dbPTM; PMID 15525938, 16415881]
Acetylation at Lys370 by Ep300 [HPRD, SIGNOR; PMID 9288740, 11070080]
Methylation at Lys370 by Smyd2 [dbPTM; PMID 17108971]
Neddylation at Lys370 by Fbxo11 [HPRD; PMID 17098746]
Ubiquitination at Lys370 by Mdm2 [HPRD; PMID 11094089, 17110336]
Phosphorylation at Ser373 by Cdk7 [HPRD, KEA, PhosphoSite, SIGNOR, phosphoELM; PMID 9315650, 9571186]; Prkca [HPRD, KEA, PhosphoSite, SIGNOR, phosphoELM; PMID 9315650, 9571186]; Gsk3b [NCI-PID, PhosphoSite, REACH, phosphoELM; PMID 14744935, 23840442]; Mnat1 [SIGNOR; PMID 9315650]
Phosphorylation at Ser375 by Chek2 [HPRD, PhosphoSite, REACH, SIGNOR, phosphoELM; PMID 10710310, 15659650, 17339337, 19933256, 21187893, 21526939]; Cdk7 [HPRD, KEA, PhosphoSite, SIGNOR, phosphoELM; PMID 1454855, 9315650]; Chek1 [HPRD, PhosphoSite, REACH, SIGNOR, phosphoELM; PMID 15659650, 19933256]; Prkca [HPRD, KEA, PhosphoSite, phosphoELM; PMID 1454855, 9315650]; Mnat1 [SIGNOR; PMID 9315650]; Prkaca [HPRD, PhosphoSite, phosphoELM]
Acetylation at Lys379 by Ep300 [HPRD, SIGNOR; PMID 19608861, 9744860, 11070080]; Kat6b [SIGNOR; PMID 23431171]
Acetylation at Lys383 by Ep300 [HPRD; PMID 19608861, 9288740]
Deacetylation at Lys383 by Sirt1 [SIGNOR; PMID 19047049]; Hdac1 [HPRD; PMID 10777477]
Deacylation at Lys383 by Sirt1 [HPRD; PMID 11672523]
Methylation at Lys383 by Kmt5a [dbPTM; PMID 17707234, 20870725]
Neddylation at Lys383 by Fbxo11 [HPRD; PMID 17098746]
Phosphorylation at Ser389 by Eif2ak2 [HPRD, KEA, PhosphoSite, REACH, SIGNOR, Sparser, phosphoELM; PMID 10348343, 10747897, 10884347, 19413330, 1088347, 16083285, 16552184, 9315650, 10935507, 17451862, 21994612, 24283650, 31163577, 32032660, 32813746, 33411764, 34216619]; Cdk9 [HPRD, KEA, PhosphoSite, REACH, RLIMS-P, SIGNOR, Sparser, phosphoELM; PMID 10348343, 10747897, 10884347, 19413330, 1088347, 16083285, 16552184, 9315650, 16741955, 23603988, 24202322, 24283650, 24286312]; Mapk14 [HPRD, KEA, NCI-PID, PhosphoSite, SIGNOR, phosphoELM; PMID 10348343, 10747897, 10884347, 19413330, 1088347, 16083285, 16552184, 9315650, 10212189]; Csnk2a1 [HPRD, KEA, PhosphoSite, RLIMS-P, SIGNOR, phosphoELM; PMID 10348343, 10747897, 10884347, 19413330, 1088347, 16083285, 16552184, 9315650, 7936649]; Cdk2 [HPRD, KEA, PhosphoSite, SIGNOR, phosphoELM; PMID 10348343, 10747897, 10884347, 19413330, 1088347, 16083285, 16552184, 9315650]; Cdk7 [HPRD, KEA, PhosphoSite, SIGNOR, phosphoELM; PMID 10348343, 10747897, 1088347, 10884347, 16083285, 16552184, 9315650]; Csnk2a2 [KEA; PMID 10348343, 10747897, 1088347, 10884347, 16083285, 16552184, 9315650]; Stk11 [HPRD, PhosphoSite, REACH, SIGNOR, Sparser, phosphoELM; PMID 17108107, 20815019, 26459766, 34869377]; Nuak1 [HPRD, PhosphoSite, SIGNOR, phosphoELM; PMID 21317932]; Mapk3 [PhosphoSite]; Csnk2b [PhosphoSite]
Binding partners, no direction known: Aimp2 [DIP, Lit-BM-17; PMID 18695251]; Anxa3 [HPRD, SPIKE; PMID 16169070, 16713569]; Arih2 [HINT, HPRD, IntAct, Lit-BM-17, SPIKE; PMID 22819825, 16169070, 16713569]; Arl3 [HPRD, SPIKE; PMID 16169070, 16713569]; Ash2l [HINT, IntAct; PMID 19433796, 23870121, 33961781]; Banp [HINT, HPRD; PMID 19303885, 20075864, 12494467, 15701641]; Brca2 [DIP, HINT, HPRD, IntAct, SPIKE; PMID 20421506, 9811893, 16713569]; Brf1 [BioGRID, HPRD, SPIKE; PMID 8943363, 16713569]; Btrc [BioGRID, HINT; PMID 19196987, 21521785]; Cables1 [HPRD, SPIKE; PMID 11706030, 14637168, 17145710]; Ccdc106 [BioGRID, HINT, HPRD, IntAct, Lit-BM-17, SPIKE; PMID 20159018, 30885251, 16169070]; Cct5 [HINT, HPRD, IntAct, Lit-BM-17, SPIKE; PMID 22653443, 16169070, 23443559, 25144556, 16713569]; Cdc42 [HINT, HPRD, SPIKE; PMID 31478661, 16169070, 16713569]; Cebpz [HPRD, InnateDB, SPIKE; PMID 12534345, 16713569]; Chd3 [HINT, HPRD, Lit-BM-17, SPIKE; PMID 10961991, 15383276, 16713569]; Cox17 [HPRD, SPIKE; PMID 16169070, 16713569]; Cul7 [BioGRID, HINT, IntAct, Lit-BM-17; PMID 17298945, 25003318, 16547496, 16875676, 17229476, 17942889, 22653443, 33961781, 34591612, 34591642, 35982156, 17332328, 23443559, 24711643, 25609649, 26186194]; Cul9 [HINT, HPRD, IntAct, Lit-BM-17; PMID 12526791, 15558054, 18230339, 22653443, 33961781, 34591612, 34591642, 16875676, 17229476, 17332328, 17380154, 21487039, 23443559, 25609649, 26186194]; Cxxc1 [IntAct, Lit-BM-17; PMID 23870121]; Dbt [Cui2007, Wang]; Drosha [HINT, IntAct; PMID 19626115, 24219989]; Dvl2 [HPRD, IntAct, SPIKE; PMID 16189514, 16713569, 27107012, 31515488]; Eef2 [BioGRID, HPRD, SPIKE; PMID 12891704, 16713569]; Efemp2 [HPRD, Lit-BM-17, SPIKE; PMID 10380882, 16713569]; Eif2s2 [HPRD, SPIKE; PMID 16169070, 16713569]; Ell [HPRD, Lit-BM-17, SPIKE; PMID 10358050, 8016121, 16713569]; Erh [HPRD, SPIKE; PMID 16169070, 16713569]; Ets2 [DIP, IntAct; PMID 26331536]; Fxyd6 [HPRD, SPIKE; PMID 16169070, 16713569]; Gps2 [HPRD, SPIKE; PMID 11486030, 16713569]
Binding partners, no direction known: Gstm4 [HPRD, SPIKE; PMID 16169070, 16713569]; Gtf2h1 [BioGRID, DOMINO, HINT, HPRD, IntAct, Lit-BM-17, SPIKE; PMID 7935417, 18354501, 16793543, 18160537, 25216154, 8612585, 16713569]; Gtse1 [KEGG]; Hmgb2 [HPRD, SPIKE; PMID 11748232, 16713569]; Hnf4a [BioGRID, HINT, HPRD, IntAct, SPIKE; PMID 11818510, 33961781, 16713569, 16895524]; Hspa1l [Lit-BM-17, SPIKE; PMID 17184779, 23443559, 25241761]; Ing4 [BioGRID, HINT, HPRD, Lit-BM-17, SPIKE; PMID 18775696, 15251430, 15882981, 20053357, 23967213, 31754246, 12750254, 17954561, 21177815, 21454715, 16713569]; Ip6k2 [DIP, IntAct; PMID 21078964]; Jmjd6 [DIP, IntAct; PMID 24667498]; Kpna2 [HPRD, SPIKE; PMID 10930427, 16713569]; Kpnb1 [HPRD, SPIKE; PMID 11297531, 16713569]; Lama4 [HPRD, Lit-BM-17, SPIKE; PMID 16169070, 25241761, 16713569]; Lypla1 [KEGG]; Mad2l1bp [HPRD, SPIKE; PMID 16169070, 16713569]; Magea13 [DIP, HINT, IntAct; PMID 16847267, 20864041]; Magea14 [DIP, HINT, IntAct; PMID 16847267, 20864041]; Mageb18 [HPRD, IntAct, SPIKE; PMID 16189514, 16713569, 31515488, 17145710]; Map1b [DOMINO, SPIKE; PMID 18656471]; Med17 [HPRD, SPIKE; PMID 10198638, 16713569]; Mif [BioGRID, HPRD; PMID 26980763, 18815136]; Mphosph6 [HPRD, SPIKE; PMID 16169070, 16713569]; Mta1 [HINT, HPRD, SPIKE; PMID 12920132, 19837670, 16713569]; Nap1l1 [HPRD, SPIKE; PMID 14966293]; Nedd8 [HINT, HPRD, Wang; PMID 17098746, 22653443, 16620772]; Nfkbia [HINT, HPRD, Lit-BM-17, SPIKE; PMID 11799106, 15969767, 16713569]; Nmt1 [HPRD, SPIKE; PMID 16530191]; Nmt2 [HPRD, SPIKE; PMID 16530191]; Nqo1 [BioGRID, DIP, HPRD; PMID 14634213, 12529318]; Otud5 [HINT, Lit-BM-17; PMID 19615732, 24143256, 25499082]; Pafah1b3 [HPRD, SPIKE; PMID 16169070, 16713569]
Binding partners, no direction known: Park7 [BioGRID, KEGG; PMID 22683601]; Pbk [BioGRID, HINT, HPRD, IntAct, Lit-BM-17; PMID 32237067, 17482142, 20622899]; Pcdha4 [HPRD, SPIKE; PMID 16169070, 16713569]; Per2 [HINT, Lit-BM-17; PMID 25103245, 27834218]; Pias2 [HINT, Lit-BM-17; PMID 11867732, 19339993, 18624398, 25241761]; Pias4 [HINT, HPRD, Lit-BM-17, SPIKE; PMID 11388671, 15383276, 16713569]; Pnp [HPRD, SPIKE; PMID 16169070, 16713569]; Pnp2 [HPRD, SPIKE; PMID 16169070, 16713569]; Polq [KEGG]; Ppa1 [HPRD, SPIKE; PMID 16169070, 16713569]; Ppp2r1a [BioGRID, IntAct, Lit-BM-17, SPIKE; PMID 12665691, 17245430, 25241761]; Prkra [HPRD, SPIKE; PMID 9010216, 16713569]; Prmt1 [HPRD, SPIKE, Wang; PMID 15186775, 16713569]; Prss55 [KEGG]; Psmd11 [HPRD, SPIKE; PMID 16169070, 16713569]; Psme3 [HINT, HPRD, SPIKE; PMID 18309296, 21084564]; Rab4a [HPRD, SPIKE; PMID 16169070, 16713569]; Ranbp9 [HINT, Lit-BM-17; PMID 18307271, 22653443]; Rbpj [DIP, IntAct; PMID 26302407]; Rnf128 [HINT, Lit-BM-17; PMID 23370271, 31715145]; Rnf13 [KEGG]; Rpa1 [BioGRID, DIP, HINT, HPRD, Lit-BM-17, SPIKE; PMID 11751427, 23267009, 8663296, 15489903, 15735006, 16234232, 9121469, 8361542, 17145710]; Rpl5 [HINT, IntAct; PMID 22653443, 34591612, 35512704]; Rps27a [DIP, DOMINO; PMID 12640129, 17470788, 17592138, 18172499, 18359851, 18413597, 18695251, 19196987, 19556538, 19805293, 20173098, 21857681, 22056774, 24667498, 17290220]; Rybp [HINT, IntAct, SPIKE; PMID 19098711, 34316702]; S100a1 [HINT, IntAct; PMID 20591429, 32497081, 31837246]; S100a8 [BioGRID, HINT, HPRD, SPIKE; PMID 35654045, 16169070, 16713569]; Sat1 [HPRD, SPIKE; PMID 16169070, 16713569]; Scamp1 [HPRD, SPIKE; PMID 16713569]; Serpinb9 [HPRD, SPIKE; PMID 16169070, 16713569]
Binding partners, no direction known: Serpinb9b [HPRD, SPIKE; PMID 16169070, 16713569]; Serpinb9d [HPRD, SPIKE; PMID 16169070, 16713569]; Sesn3 [KEGG]; Sin3a [HINT, HPRD, SPIKE; PMID 10521394, 10823891, 11359905, 16713569]; Slc12a9 [KEGG]; Slc7a11 [KEGG]; Smad2 [BioGRID, CancerCellMap, HINT, HPRD, IntAct, Lit-BM-17, NetPath, SPIKE, Wang; PMID 19580641, 12732139, 19345189, 25670079, 25241761, 23687300]; Smad3 [HPRD, NetPath; PMID 12732139]; Smn1 [HINT, HPRD, Lit-BM-17, SPIKE; PMID 11704667, 21900206, 16713569]; Snrpn [HPRD, SPIKE; PMID 16169070, 16713569]; Sp1 [BioGRID, HINT, HPRD, SPIKE, Wang; PMID 15574328, 23650532, 8463313, 9492043, 9685344, 11384995, 12665570, 15674334, 15710382, 15790310, 19846904, 21831840, 14710355, 16713569]; Spz1 [KEGG]; Sstr3 [HPRD, SPIKE; PMID 8961277, 16713569]; Stub1 [BioGRID, HINT; PMID 22254155, 29953728, 15001357, 15911628, 17666403, 20618441, 23134341, 25543083, 26330542, 30911017, 34591612]; Stx5 [HPRD, SPIKE; PMID 16169070, 16713569]; Sult1e1 [HPRD, SPIKE; PMID 16169070, 16713569]; Sumo1 [DIP, HINT, HPRD, IntAct, Lit-BM-17, SPIKE, Wang; PMID 16732283, 19684601, 20534433, 10961991, 11867732, 16122737, 17060459, 19246003, 20861261, 20972456, 15576338, 15931224, 16713569]; Syvn1 [HPRD, IntAct, SPIKE; PMID 17170702]; Tada3 [HPRD, SPIKE; PMID 11707411, 16713569]; Taf1a [HPRD, SPIKE; PMID 10913176, 16713569]; Taf1b [HPRD, SPIKE; PMID 10913176, 16713569]; Taf1c [HPRD, SPIKE; PMID 10913176, 16713569]; Taf6 [DIP, HINT; PMID 7809597, 20096117]; Taf9 [BioGRID, DIP, HINT, HPRD; PMID 11278372, 7761466, 7809597, 26282181]; Tbp [BioGRID, HINT, HPRD, Lit-BM-17, SPIKE; PMID 1465435, 8395834, 8405994, 12379483, 7799929, 8083962, 9349482, 10359315, 11313951, 16713569]; Tep1 [HPRD, KEGG, SPIKE; PMID 10597287, 16713569]; Tfap2c [HPRD, SPIKE; PMID 12226108, 16713569]; Tfdp1 [HINT, HPRD, SPIKE; PMID 8557038, 8816502, 16713569]; Thrb [BioGRID, HPRD, SPIKE; PMID 11258898, 8633054, 16713569]; Tk1 [HPRD, Lit-BM-17, SPIKE; PMID 16169070, 21900206, 16713569]
Binding partners, no direction known: Top1 [BioGRID, HPRD, Lit-BM-17, SPIKE; PMID 10468612, 11805286, 18697815, 8639538, 16713569]; Top2a [HPRD, SPIKE; PMID 10666337, 16713569, 19377505]; Top2b [HPRD, SPIKE; PMID 10666337, 16713569, 19377505]; Tpt1 [HINT, IntAct, Lit-BM-17; PMID 21081126, 22451927, 22157679]; Tsg101 [HPRD, SPIKE; PMID 11172000, 16713569]; Txn [BioGRID, HINT; PMID 19681600, 15824742]; Uba52 [DIP, DOMINO, HINT; PMID 12640129, 17470788, 17592138, 18172499, 18359851, 18413597, 18695251, 19196987, 19556538, 19805293, 20173098, 21857681, 22056774, 24667498, 17290220]; Ubc [DIP, DOMINO, HINT, IntAct, SPIKE; PMID 12640129, 17470788, 17592138, 18172499, 18359851, 18413597, 18695251, 19196987, 19556538, 19805293, 20173098, 21857681, 22056774, 24667498, 17290220, 15989956, 16579792, 17098746, 17139261, 17159902, 17170702, 17268548, 17568776, 17879958, 18309296, 18388957, 18566590, 19098711, 19332559, 19364824, 19483087, 19536131, 19619542, 19798103, 19816404, 19857530, 20124408, 20694676, 20847049, 21521785, 21965653]; Usp28 [BioGRID, HINT; PMID 27371829, 22653443]; Wdr33 [HPRD, SPIKE; PMID 16169070, 16713569]; Wwox [BioGRID, HINT, HPRD, Lit-BM-17, SPIKE; PMID 31315632, 11058590, 15580310, 16219768, 12514174, 14965474, 16713569]; Ybx1 [HINT, HPRD, InnateDB, SPIKE; PMID 11175333, 15136035, 11973333, 16713569]; Zcchc10 [HPRD, SPIKE; PMID 16169070, 16713569]; Zhx1 [HPRD, SPIKE; PMID 15383276, 16713569]; Znf24 [HPRD, SPIKE; PMID 16169070, 16713569]; Znf385a [KEGG]